Photosystem I in endosymbiont of Bathymodiolus septemdierum Myojin knoll

Genome GCF_001547755.1 (Gammaproteobacteria); 1 of 17 orthologous groups present.

- Ycf3, Photosystem I assembly protein Ycf3, contains TPR repeats (COG5713): BSEPE_RS04475 (WP_066044531.1, 533 aa)
Not found in this genome: PsaA (COG5701), PsaB (COG5702), PsaC (COG5703), PsaD (COG5704), PsaE (COG5705), PsaF (COG5706), PsaI (COG5707), PsaJ (COG5708), PsaK (COG5709), PsaL (COG5710), PsaM (COG5711), Ycf4 (COG5712), Ycf37 (COG5714), Ycf33 (COG5715), LHCA5 (COG5743), PsaX (COG5745)
